# Multi-process regulation > phosphatidylinositol and inositol phosphate system > biosynthesis > phosphatidylinositol kinase activities > phosphatidylinositol 4-kinase activities > phosphatidylinositol 4-kinase (PI4K-gamma)

Organism: Physcomitrium patens
Source: MapMan bin assignment (PLAZA 5.0)

Genes assigned to this bin (4):
- LOC112287192 (phosphatidylinositol 4-kinase gamma 6)
- LOC112286386 (phosphatidylinositol 4-kinase gamma 4)
- LOC112292213 (phosphatidylinositol 4-kinase gamma 4)
- LOC112279940 (phosphatidylinositol 4-kinase gamma 6)

Identifier: 27.5.1.4.2.3
Parent bin: Multi-process regulation > phosphatidylinositol and inositol phosphate system > biosynthesis > phosphatidylinositol kinase activities > phosphatidylinositol 4-kinase activities
